One subsystem of EMBL GEMs Streptomyces rochei NRRL B 2410, a genome-scale metabolic model of Streptomyces rochei NRRL B 2410: 5 reactions and 7 genes.
The model file names no subsystems; reactions are grouped by the subsystem or pathway that their identifiers have in BiGG, VMH, KEGG or MetaCyc, so a group may be only a fragment of its pathway.

1. Alanine racemase, EC 5.1.1.1
   L-Alanine ⇌ D-Alanine  (cytosol)
   Genes: alr [WP_019329608_1]

2. L-alanine transaminase, EC 2.6.1.2
   2-Oxoglutarate + L-Alanine ⇌ L-Glutamate + Pyruvate  (cytosol)
   Genes: WP_019328527.1 or P7W03_RS28505 [WP_030978404_1] or WP_086877282.1

3. Aspartate transaminase, EC 2.6.1.1
   2-Oxoglutarate + L-Aspartate ⇌ L-Glutamate + Oxaloacetate  (cytosol)
   Genes: WP_019328527.1 or P7W03_RS28505 [WP_030978404_1] or WP_086876095.1 or WP_086878351.1

4. E L-alanine-alpha-keto acid aminotransferase, EC 2.6.1.12
   L-Alanine + Oxaloacetate ⇌ L-Aspartate + Pyruvate  (cytosol)
   Genes: WP_086876095.1

5. Asparagine synthase (glutamine-hydrolysing), EC 6.3.5.4
   L-Aspartate + ATP + L-Glutamine + H2O → AMP + L-Asparagine + L-Glutamate + H+ + Diphosphate  (cytosol)
   Genes: WP_046248671.1

Subsystem: Alanine and Aspartate Metabolism